A KEGG organism pathway
Organism: Francisella salina (Prokaryotes > Bacteria > other Gammaproteobacteria > Francisella)
Projected from a reference pathway through KEGG orthologs, so not all of it need apply to this organism.

Reaction sequence 1 (genes listed for only part of it)
(1) L-Glutamate => 4-Aminobutanoate. L-Glutamate <=> 4-Aminobutanoate + CO2 (R00261, EC 4.1.1.15). Catalysed by glutamate decarboxylase: F7308_0504.
(2) 4-Aminobutanoate <=> Succinate semialdehyde. Reaction R01648 or R10178. No gene is listed for this step.
(3) Succinate semialdehyde => Succinate. Succinate semialdehyde + NAD+ + H2O <=> Succinate + NADH + H+ (R00713, EC 1.2.1.16). Catalysed by succinate-semialdehyde dehydrogenase / glutarate-semialdehyde dehydrogenase: F7308_0117. Alternatively: Succinate semialdehyde + NADP+ + H2O <=> Succinate + NADPH + H+ (R00714, EC 1.2.1.16, 1.2.1.79). Catalysed by succinate-semialdehyde dehydrogenase / glutarate-semialdehyde dehydrogenase: F7308_0117.

Further reactions
- L-Glutamate <=> Ammonia + 2-Oxoglutarate. L-Glutamate + NADP+ + H2O <=> 2-Oxoglutarate + Ammonia + NADPH + H+ (R00248, EC 1.4.1.4). Catalysed by glutamate dehydrogenase (NADP+): F7308_0706.
- L-Glutamate => L-Glutamine. ATP + L-Glutamate + Ammonia <=> ADP + Orthophosphate + L-Glutamine (R00253, EC 6.3.1.2). Catalysed by glutamine synthetase: F7308_0166.
- L-Glutamine => Ammonia + L-Glutamate. L-Glutamine + H2O <=> L-Glutamate + Ammonia (R00256, EC 3.5.1.2, 6.3.5.5). Catalysed by glutaminase: F7308_0165; carbamoyl-phosphate synthase large subunit: F7308_0021, F7308_0962; carbamoyl-phosphate synthase small subunit: F7308_0022.
- L-Glutamine => Carbamoyl phosphate. 2 ATP + L-Glutamine + HCO3- + H2O <=> 2 ADP + Orthophosphate + L-Glutamate + Carbamoyl phosphate (R00575, EC 6.3.5.5). Catalysed by carbamoyl-phosphate synthase large subunit: F7308_0021, F7308_0962; carbamoyl-phosphate synthase small subunit: F7308_0022.
- 2-Oxoglutaramate => 2-Oxoglutarate. 2-Oxoglutaramate + H2O <=> 2-Oxoglutarate + Ammonia (R00269, EC 3.5.1.3). Catalysed by omega-amidase: F7308_0939.
- L-Glutamine => D-Glucosamine 6-phosphate. L-Glutamine + D-Fructose 6-phosphate <=> L-Glutamate + D-Glucosamine 6-phosphate (R00768, EC 2.6.1.16). Catalysed by glutamine---fructose-6-phosphate transaminase (isomerizing): F7308_1202, F7308_1861.
- L-Glutamine => 5-Phosphoribosylamine. 5-Phosphoribosylamine + Diphosphate + L-Glutamate <=> L-Glutamine + 5-Phospho-alpha-D-ribose 1-diphosphate + H2O (R01072, EC 2.4.2.14). Catalysed by amidophosphoribosyltransferase: F7308_0505.
- (S)-1-Pyrroline-5-carboxylate <=> L-Glutamate. (S)-1-Pyrroline-5-carboxylate + NAD+ + 2 H2O <=> L-Glutamate + NADH + H+ (R00707, EC 1.2.1.88). Catalysed by RHH-type transcriptional regulator, proline utilization regulon repressor / proline dehydrogenase / delta 1-pyrroline-5-carboxylate dehydrogenase: F7308_1242.
- (S)-1-Pyrroline-5-carboxylate <=> L-Glutamate. (S)-1-Pyrroline-5-carboxylate + NADP+ + 2 H2O <=> L-Glutamate + NADPH + H+ (R00708, EC 1.2.1.88). Catalysed by RHH-type transcriptional regulator, proline utilization regulon repressor / proline dehydrogenase / delta 1-pyrroline-5-carboxylate dehydrogenase: F7308_1242.
- 2-Oxosuccinamate => Oxaloacetate. 2-Oxosuccinamate + H2O <=> Oxaloacetate + Ammonia (R00348, EC 3.5.1.3). Catalysed by omega-amidase: F7308_0939.
- L-Aspartate <=> Oxaloacetate. L-Aspartate + 2-Oxoglutarate <=> Oxaloacetate + L-Glutamate (R00355, EC 2.6.1.1). Catalysed by aspartate aminotransferase: F7308_0424, F7308_1226, F7308_1871.
- L-Aspartate => Oxaloacetate. L-Aspartate + H2O + Oxygen <=> Oxaloacetate + Ammonia + Hydrogen peroxide (R00357, EC 1.4.3.16). Catalysed by L-aspartate oxidase: F7308_1482.
- L-Asparagine => L-Aspartate. L-Asparagine + H2O <=> L-Aspartate + Ammonia (R00485, EC 3.5.1.1). Catalysed by L-asparaginase: F7308_1592, F7308_1753; L-asparaginase / beta-aspartyl-peptidase: F7308_1123.
- L-Aspartate => N6-(1,2-Dicarboxyethyl)-AMP. GTP + IMP + L-Aspartate <=> GDP + Orthophosphate + N6-(1,2-Dicarboxyethyl)-AMP (R01135, EC 6.3.4.4). Catalysed by adenylosuccinate synthase: F7308_0171.
- N6-(1,2-Dicarboxyethyl)-AMP => Fumarate. N6-(1,2-Dicarboxyethyl)-AMP <=> Fumarate + AMP (R01083, EC 4.3.2.2). Catalysed by adenylosuccinate lyase: F7308_0511.
- L-Aspartate => N-Carbamoyl-L-aspartate. Carbamoyl phosphate + L-Aspartate <=> Orthophosphate + N-Carbamoyl-L-aspartate (R01397, EC 2.1.3.2). Catalysed by aspartate carbamoyltransferase catalytic subunit: F7308_0020.
- L-Aspartate => N-(L-Arginino)succinate. ATP + L-Citrulline + L-Aspartate <=> AMP + Diphosphate + N-(L-Arginino)succinate (R01954, EC 6.3.4.5). Catalysed by argininosuccinate synthase: F7308_0268.
- N-(L-Arginino)succinate => Fumarate. N-(L-Arginino)succinate <=> Fumarate + L-Arginine (R01086, EC 4.3.2.1). Catalysed by argininosuccinate lyase: F7308_0267.

Compounds on the reference map, across all species
Ammonia; Pyruvate; L-Glutamate; 2-Oxoglutarate; Oxaloacetate; L-Alanine; Succinate; L-Aspartate; L-Glutamine; Fumarate; L-Asparagine; Citrate; Carbamoyl phosphate; Succinate semialdehyde; 4-Aminobutanoate; D-Glucosamine 6-phosphate; D-Aspartate; N-Carbamoyl-L-aspartate; 2-Oxoglutaramate; N-Acetyl-L-aspartate; 2-Oxosuccinamate; 5-Phosphoribosylamine; N-(L-Arginino)succinate; N6-(1,2-Dicarboxyethyl)-AMP; (S)-1-Pyrroline-5-carboxylate; N-Acetylaspartylglutamate; beta-Citryl-L-glutamate; N-Acetylaspartylglutamylglutamate

Name of this pathway: Alanine, aspartate and glutamate metabolism - Francisella salina
KEGG pathway frt00250
Class: Metabolism > Amino acid metabolism

Related pathways
- Glycolysis / Gluconeogenesis; Citrate cycle (TCA cycle); Arginine biosynthesis; Purine metabolism; Pyrimidine metabolism; Glycine, serine and threonine metabolism; Monobactam biosynthesis; Lysine biosynthesis; Arginine and proline metabolism; Histidine metabolism; beta-Alanine metabolism; Cyanoamino acid metabolism; D-Amino acid metabolism; Glutathione metabolism; Amino sugar and nucleotide sugar metabolism; Pyruvate metabolism; Glyoxylate and dicarboxylate metabolism; Butanoate metabolism; C5-Branched dibasic acid metabolism; Nicotinate and nicotinamide metabolism; Pantothenate and CoA biosynthesis; Porphyrin metabolism; Nitrogen metabolism
